7,8-dihydroneopterin triphosphate biosynthesis in Agrobacterium tomkonis CFBP 6623

Class: Cofactor biosynthesis. Proteins placed by automatic annotation (unreviewed entries).

Sub-pathway: 7,8-dihydroneopterin triphosphate from GTP
Step 1 of 1: GTP cyclohydrolase I (EC 3.5.4.16). Genes: folE (AGR3A_Cc190101, A0A1S7P1E9)
  GTP + H2O = 7,8-dihydroneopterin 3'-triphosphate + formate + H(+) [RHEA:17473]
